Organism: Mesorhizobium prunaredense. Proteins placed by automatic annotation (unreviewed entries).

Sub-pathway: L-ectoine from L-aspartate 4-semialdehyde
Step 1 of 3: diaminobutyrate--2-oxoglutarate transaminase (EC 2.6.1.76). Genes: BQ8794_240233 (A0A1R3V7Z1)
  L-2,4-diaminobutanoate + 2-oxoglutarate = L-aspartate 4-semialdehyde + L-glutamate [RHEA:11160]

Pathway: ectoine biosynthesis (amine and polyamine biosynthesis) in Mesorhizobium prunaredense.
